Vesicle trafficking > ER export trafficking > Coat protein II (COPII) coatomer machinery
Lonicera japonica, MapMan bin assignment (PLAZA 5.0)

Identifier: 22.1.1
Parent bin: Vesicle trafficking > ER export trafficking
Child terms with annotated genes: Vesicle trafficking > ER export trafficking > Coat protein II (COPII) coatomer machinery > coat protein complex (12); Vesicle trafficking > ER export trafficking > Coat protein II (COPII) coatomer machinery > coat protein recruiting (5)

Vesicle trafficking > ER export trafficking > Coat protein II (COPII) coatomer machinery > coat protein complex (12):
Lj6A295T8 Lj6C348G1 Lj6C654T4 Lj7C406T13 Lj7C575G6 Lj9A511T54 Lj9A642G52 Lj9A642T48 Lj9C416G10 Lj9C524T17 Lj9C612T2 Lj9C614G15

Vesicle trafficking > ER export trafficking > Coat protein II (COPII) coatomer machinery > coat protein recruiting (5):
- Lj6C688T13
- Lj7A537G48
- Lj9C218T9
- Lj2A218T55
- Lj8A263G42
